# Prolactin signaling pathway - Nomascus leucogenys (northern white-cheeked gibbon)
KEGG pathway nle04917
Organism: Nomascus leucogenys (northern white-cheeked gibbon) (Eukaryotes > Animals > Mammals > Primates)
Genes are placed on KEGG's reference pathway by orthology. The organism may not use every step.
Class: Organismal Systems > Endocrine system

Prolactin (PRL) is a polypeptide hormone known to be involved in a wide range of biological functions including osmoregulation, lactation, reproduction, growth and development, endocrinology and metabolism, brain and behavior, and immunomodulation. PRL mediates its action through PRLR, a transmembrane protein of the hematopoietin cytokine receptor superfamily. At the protein level, the long PRLR isoform (long-R) and several short PRLR isoforms (short-R) have been detected. Acting through the long-R, PRL activates many signaling cascades including Jak2/Stat, the major cascade, Src kinase, phosphatidylinositol-3-kinase (PI3K)/AKT, and mitogen-activated protein kinase (MAPK) pathways. PRL cannot activate Jak2/Stat5 through the short-R, but can activate pathways including MAPK and PI3K pathways.

[Interactions and regulation (reference wiring, genes placed by orthology)]
PRL activates PRLR.
PRLR activates JAK2.
JAK2 activates SHC1 group (SHC1, SHC2, SHC3, SHC4).
SHC1 group activates SRC and GRB2.
SRC activates PIK3CD group (PIK3CD, PIK3CB, PIK3CA, PIK3R3, PIK3R2, PIK3R1).
PIK3CD group activates Phosphatidylinositol-3,4,5-trisphosphate.
Phosphatidylinositol-3,4,5-trisphosphate activates AKT1/AKT2/AKT3.
AKT1/AKT2/AKT3 inhibits FOXO3 by phosphorylation.
FOXO3 induces expression of GALT.
GRB2 activates SOS1/SOS2.
SOS1/SOS2 activates HRAS/KRAS/NRAS.
HRAS/KRAS/NRAS activates RAF1 and MAPK9/MAPK10/MAPK8.
MAPK9/MAPK10/MAPK8 activates MAPK11/MAPK13/MAPK14.
MAPK11/MAPK13/MAPK14 activates MAPK3/MAPK1.
MAPK3/MAPK1 indirectly activates FOS.
FOS induces expression of CCND1.
RAF1 activates MAP2K1/MAP2K2 by phosphorylation.
RAF1 activates PIK3CD group.
RAF1 activates Phosphatidylinositol-3,4,5-trisphosphate.
AKT1/AKT2/AKT3 inhibits GSK3B by phosphorylation.
GSK3B inhibits CCND1 by phosphorylation.
MAP2K1/MAP2K2 activates MAPK3/MAPK1 by phosphorylation.
JAK2 activates STAT1 group (STAT1, STAT3, 100602815 [STAT5A], 100602489 [STAT5B]).
STAT1 group induces expression of CCND1, CISH, TNFSF11, ELF5, CSN2, LHCGR, ESR1/ESR2, IRF1, TH, PRLR, SLC2A2, GCK, CCND2 and INS.
CISH inhibits PRLR.
SOCS1 group (SOCS1, SOCS3, SOCS4, SOCS5, SOCS6, SOCS7) inhibits JAK2 and STAT1 group.
TNFSF11 activates TNFRSF11A.
TNFRSF11A indirectly activates NFKB1/RELA.
NFKB1/RELA induces expression of CCND1.
CGA/LHB activates LHCGR.
LHCGR indirectly activates CYP17A1.

[Genes]
TH (100591963): tyrosine 3-monooxygenase isoform X1 [K00501; EC 1.14.16.2]
CYP17A1 (100596228): steroid 17-alpha-hydroxylase/17,20 lyase isoform X1 [K00512; EC 1.14.14.19, 1.14.14.32]
PIK3CD (100580872): phosphatidylinositol 4,5-bisphosphate 3-kinase catalytic subunit delta isoform isoform X1 [K00922; EC 2.7.1.153]
PIK3CB (100584384): phosphatidylinositol 4,5-bisphosphate 3-kinase catalytic subunit beta isoform isoform X1 [K00922; EC 2.7.1.153]
PIK3CA (100588218): phosphatidylinositol 4,5-bisphosphate 3-kinase catalytic subunit alpha isoform [K00922; EC 2.7.1.153]
GALT (100579239): galactose-1-phosphate uridylyltransferase [K00965; EC 2.7.7.12]
NFKB1 (100581655): nuclear factor NF-kappa-B p105 subunit isoform X1 [K02580]
PIK3R3 (100591270): phosphatidylinositol 3-kinase regulatory subunit gamma isoform X1 [K02649]
PIK3R2 (100599301): phosphatidylinositol 3-kinase regulatory subunit beta [K02649]
PIK3R1 (100605788): phosphatidylinositol 3-kinase regulatory subunit alpha isoform X1 [K02649]
HRAS (100595274): GTPase HRas isoform X1 [K02833]
GSK3B (100606885): glycogen synthase kinase-3 beta isoform X1 [K03083; EC 2.7.11.26]
SOS1 (100590165): son of sevenless homolog 1 isoform X1 [K03099]
SOS2 (100600495): LOW QUALITY PROTEIN: son of sevenless homolog 2 [K03099]
LHCGR (100583593): lutropin-choriogonadotropic hormone receptor [K04248]
GRB2 (100588468): growth factor receptor-bound protein 2 [K04364]
RAF1 (100582599): RAF proto-oncogene serine/threonine-protein kinase isoform X1 [K04366; EC 2.7.11.1]
MAP2K1 (100579506): dual specificity mitogen-activated protein kinase kinase 1 [K04368; EC 2.7.12.2]
MAP2K2 (100591827): dual specificity mitogen-activated protein kinase kinase 2 [K04369; EC 2.7.12.2]
MAPK3 (100584480): mitogen-activated protein kinase 3 [K04371; EC 2.7.11.24]
MAPK1 (100600574): mitogen-activated protein kinase 1 [K04371; EC 2.7.11.24]
FOS (100585899): proto-oncogene c-Fos [K04379]
MAPK9 (100581677): mitogen-activated protein kinase 9 isoform X1 [K04440; EC 2.7.11.24]
MAPK10 (100602081): mitogen-activated protein kinase 10 isoform X2 [K04440; EC 2.7.11.24]
MAPK8 (100605285): mitogen-activated protein kinase 8 isoform X1 [K04440; EC 2.7.11.24]
MAPK11 (100580599): mitogen-activated protein kinase 11 isoform X5 [K04441; EC 2.7.11.24]
MAPK13 (100595369): mitogen-activated protein kinase 13 isoform X2 [K04441; EC 2.7.11.24]
MAPK14 (100600225): mitogen-activated protein kinase 14 isoform X1 [K04441; EC 2.7.11.24]
JAK2 (100588880): tyrosine-protein kinase JAK2 isoform X1 [K04447; EC 2.7.10.2]
AKT1 (100587109): RAC-alpha serine/threonine-protein kinase [K04456; EC 2.7.11.1]
AKT2 (100587864): RAC-beta serine/threonine-protein kinase isoform X1 [K04456; EC 2.7.11.1]
AKT3 (100604331): RAC-gamma serine/threonine-protein kinase isoform X1 [K04456; EC 2.7.11.1]
CCND1 (100605736): G1/S-specific cyclin-D1 [K04503]
INS (100586809): insulin isoform X2 [K04526]
STAT3 (100598877): signal transducer and activator of transcription 3 isoform X1 [K04692]
SOCS1 (100589181): suppressor of cytokine signaling 1 [K04694]
SOCS3 (115838359): suppressor of cytokine signaling 3 [K04696]
SOCS4 (100590972): suppressor of cytokine signaling 4 [K04697]
SOCS5 (100580253): suppressor of cytokine signaling 5 [K04698]
SOCS6 (100579933): suppressor of cytokine signaling 6/7 [K04699]
SOCS7 (100595363): suppressor of cytokine signaling 6/7 [K04699]
CISH (100596920): cytokine inducible SH2-containing protein [K04701]
RELA (100588439): transcription factor p65 [K04735]
PRLR (100588784): prolactin receptor [K05081]
TNFRSF11A (100600585): tumor necrosis factor receptor superfamily member 11A isoform X1 [K05147]
PRL (100596407): prolactin [K05439]
TNFSF11 (100599838): tumor necrosis factor ligand superfamily member 11 isoform X1 [K05473]
SRC (100602214): proto-oncogene tyrosine-protein kinase Src isoform X1 [K05704; EC 2.7.10.2]
SHC1 (100606068): SHC-transforming protein 1 isoform X1 [K06279]
SLC2A2 (100603133): solute carrier family 2, facilitated glucose transporter member 2 isoform X3 [K07593]
KRAS (100593773): GTPase KRas isoform X1 [K07827]
NRAS (100592103): GTPase NRas [K07828]
LHB (115836978): lutropin subunit beta [K08521]
CGA (100582786): glycoprotein hormones alpha chain [K08522]
ESR1 (100580202): estrogen receptor isoform X2 [K08550]
ESR2 (100595169): estrogen receptor beta isoform X1 [K08551]
FOXO3 (100600519): forkhead box protein O3 [K09408]
IRF1 (100596944): interferon regulatory factor 1 [K09444]
CCND2 (100585770): G1/S-specific cyclin-D2 [K10151]
STAT1 (100596344): signal transducer and activator of transcription 1-alpha/beta [K11220]
100602815: signal transducer and activator of transcription 5A isoform X1 [K11223]
100602489: signal transducer and activator of transcription 5B isoform X1 [K11224]
GCK (100591653): hexokinase-4 isoform X1 [K12407; EC 2.7.1.2]
ELF5 (100596683): E74-like factor 5 [K17101]
CSN2 (100600946): beta-casein isoform X1 [K17107]
SHC2 (100591489): SHC-transforming protein 2 isoform X1 [K17447]
SHC3 (100589484): SHC-transforming protein 3 isoform X3 [K17448]
SHC4 (100591644): SHC-transforming protein 4 [K17449]
